One subsystem of EMBL GEMs Alteribacillus persepolensis DSM 21632, a genome-scale metabolic model of Alteribacillus persepolensis DSM 21632: 90 reactions and 66 genes.
The model file names no subsystems; reactions are grouped by the subsystem or pathway that their identifiers have in BiGG, VMH, KEGG or MetaCyc, so a group may be only a fragment of its pathway.

- H+ + NADH + 2-Dehydro-D-gluconate -> D-Gluconate + NAD+ in the cytosol. 2-dehydro-D-gluconate reductase (NADH), encoded by WP_091275980.1.
- H+ + NADPH + 2-Dehydro-D-gluconate -> D-Gluconate + NADP+ in the cytosol. 2-dehydro-D-gluconate reductase (NADPH) (EC 1.1.1.215), encoded by WP_091275980.1.
- H2O + 2-Hydroxyhepta-2-4-dienedioate -> 2,4-Dihydroxyhept-2-enedioate in the cytosol. 2hh24dd hydratase, encoded by WP_091273250.1.
- 2,4-Dihydroxyhept-2-enedioate -> Pyruvate + Succinic semialdehyde in the cytosol. 2,4-dihydroxyhept-2-ene-1,7-dioic acid aldolase (EC 4.1.2.52), no gene assigned.
- 3-(3-hydroxy-phenyl)propionate + H+ + NADH + O2 -> 3-(2,3-Dihydroxyphenyl)propanoate + H2O + NAD+ in the cytosol. 3-(3-hydroxy-phenyl)propionate hydroxylase (EC 1.14.13.127), encoded by WP_091271267.1.
- 3-(2,3-Dihydroxyphenyl)propanoate + O2 -> H+ + 2-Hydroxy-6-oxonona-2,4-diene-1,9-dioate in the cytosol. 2,3-dihydroxypheylpropionate 1,2-dioxygenase (EC 1.13.11.16), no gene assigned.
- H2O + 2-Hydroxy-6-oxonona-2,4-diene-1,9-dioate -> H+ + 2-Oxopent-4-enoate + Succinate in the cytosol. 2-hydroxy-6-ketonona-2,4-dienedioic acid hydrolase (EC 3.7.1.14), encoded by WP_091276478.1.
- H2O + 2-Oxopent-4-enoate -> 4-Hydroxy-2-oxopentanoate in the cytosol. 2-oxopent-4-enoate hydratase (EC 4.2.1.80), encoded by WP_091273250.1 or WP_091273295.1 or WP_091276322.1.
- 4-Hydroxy-2-oxopentanoate -> Acetaldehyde + Pyruvate in the cytosol. 4-hydroxy-2-oxopentanoate aldolase (EC 4.1.3.39), encoded by WP_091273147.1 or WP_091276294.1.
- Acetaldehyde + H2O + NAD+ -> Acetate + 2 H+ + NADH in the cytosol. Aldehyde dehydrogenase (acetaldehyde, NAD) (EC 1.2.1.5), encoded by WP_091271210.1 or WP_091272296.1 or WP_091273589.1 or WP_091275304.1 or WP_091276824.1.
- Acetaldehyde + H2O + NADP+ -> Acetate + 2 H+ + NADPH in the cytosol. Aldehyde dehydrogenase (acetaldehyde, NADP) (EC 1.2.1.5), encoded by WP_091273589.1.
- Succinyl-CoA + 3-Methylbutanoic acid <-> Succinate + Isovaleryl-CoA in the cytosol. 3-oxoacid CoA-transferase (Succinyl-CoA: 3-methylbutanoate), no gene assigned.
- 4-Methyl-2-oxopentanoate + CoA + Ferredoxin (oxidized form 4:2) <-> CO2 + H+ + Isovaleryl-CoA + Ferredoxin (reduced form 4:2) in the cytosol. 4-methyl-2-oxopentaoate dehydrogenase (ferredoxin), no gene assigned.
- 2-Oxobutanoate + CoA + Ferredoxin (oxidized form 4:2) <-> CO2 + H+ + Propanoyl-CoA + Ferredoxin (reduced form 4:2) in the cytosol. Pyruvate synthase, no gene assigned.
- Propanoyl-CoA + Succinate -> Propionate (n-C3:0) + Succinyl-CoA in the cytosol. Propanoyl-CoA: succinate CoA-transferase (EC 2.8.3.1), encoded by WP_091274687.1.
- ADP + Propanoyl phosphate <-> ATP + Propionate (n-C3:0) in the cytosol. Propionate kinase (EC 2.7.2.15), encoded by WP_091271867.1.
- Succinyl-CoA -> (S)-Methylmalonyl-CoA in the cytosol. Methylmalonyl-CoA mutase, encoded by WP_091276796.1.
- H+ + (S)-Methylmalonyl-CoA -> CO2 + Propanoyl-CoA in the cytosol. Methylmalonyl-CoA decarboxylase (EC 4.1.1.9), no gene assigned.
- Phosphate + Propanoyl-CoA -> CoA + Propanoyl phosphate in the cytosol. Phosphate acetyltransferase (EC 2.3.1.8), encoded by WP_091274111.1.
- (R)-Methylmalonyl-CoA <-> (S)-Methylmalonyl-CoA in the cytosol. Methylmalonyl-CoA epimerase (EC 5.1.99.1), encoded by WP_091275320.1 or WP_091276868.1.
- Succinyl-CoA -> (R)-Methylmalonyl-CoA in the cytosol. Methylmalonyl-CoA mutase (EC 5.4.99.2), encoded by WP_091276796.1.
- D-Glyceraldehyde + H+ + NADH <-> Glycerol + NAD+ in the cytosol. Alcohol dehydrogenase (glycerol) (EC 1.1.1.72), encoded by WP_091270131.1.
- ATP + Glycerol -> ADP + Glycerol 3-phosphate + H+ in the cytosol. Glycerol kinase (EC 2.7.1.30), encoded by WP_091276587.1.
- NAD+ + Butanol <-> Butanal + H+ + NADH in the cytosol. Alcohol dehydrogenase (butanol) (EC 1.1.1, 1.1.1.-), encoded by WP_091270131.1.
- Butanal + H2O + NAD+ -> Butyrate (n-C4:0) + 2 H+ + NADH in the cytosol. Aldehyde dehydrogenase (butanal, NAD), encoded by WP_091271210.1 or WP_091275304.1.
- Acetyl-CoA + Butyrate (n-C4:0) -> Acetate + Butanoyl-CoA in the cytosol. Acetyl-CoA:butyrate-CoA transferase (EC 2.8.3.8), encoded by WP_091271790.1 and WP_091272839.1.
- H2O + NADP+ + Propanal -> 2 H+ + NADPH + Propionate (n-C3:0) in the cytosol. Aldehyde dehydrogenase (propanal, NADP), encoded by WP_091273589.1.
- Allantoate + 2 H+ + 2 H2O -> CO2 + 2 Ammonium + (-)-Ureidoglycolate in the cytosol. Allantoate amidohydrolase (EC 3.5.3.9), encoded by WP_091273658.1.
- N-Acetyl-D-mannosamine + ATP -> N-Acetyl-D-mannosamine 6-phosphate + ADP + H+ in the cytosol. N-acetyl-D-mannosamine kinase (EC 2.7.1.60), encoded by WP_091271461.1.
- N-Acetyl-D-mannosamine 6-phosphate <-> N-Acetyl-D-glucosamine 6-phosphate in the cytosol. N-acetylmannosamine 6-phosphate epimerase (EC 5.1.3.9), no gene assigned.
- N-Acetyl-D-glucosamine 6-phosphate + H2O -> Acetate + D-Glucosamine 6-phosphate in the cytosol. N-acetylglucosamine-6-phosphate deacetylase (EC 3.5.1.25), encoded by WP_091271700.1 or WP_091274660.1.
- D-Glucosamine 6-phosphate + H2O -> D-Fructose 6-phosphate + Ammonium in the cytosol. Glucosamine-6-phosphate deaminase (EC 3.5.99.6), encoded by WP_091271702.1.
- D-Mannitol 1-phosphate + NAD+ <-> D-Fructose 6-phosphate + H+ + NADH in the cytosol. Mannitol-1-phosphate 5-dehydrogenase (EC 1.1.1.17), encoded by WP_091274227.1.
- D Arabinose <-> D-Ribulose in the cytosol. L-fucose isomerase (EC 5.3.1.3), encoded by WP_091271127.1.
- L-Arabinose <-> L-Ribulose in the cytosol. L-arabinose isomerase (EC 5.3.1.4), no gene assigned.
- ATP + L-Ribulose -> ADP + H+ + L-Ribulose 5-phosphate in the cytosol. L-ribulokinase (L-ribulose) (EC 2.7.1.16), no gene assigned.
- L-Ribulose 5-phosphate <-> D-Xylulose 5-phosphate in the cytosol. L-ribulose-phosphate 4-epimerase (EC 5.1.3.4), encoded by WP_091273682.1.
- L-Arginine + H2O -> L-Citrulline + Ammonium in the cytosol. Arginine deiminase (EC 3.5.3.6), encoded by WP_091276786.1.
- Cytidine + H2O -> Cytosine + D-Ribose in the cytosol. Cytidine hydrolase (EC 3.2.2.8), encoded by WP_091276809.1.
- ATP + D-Ribose -> ADP + H+ + Alpha-D-Ribose 5-phosphate in the cytosol. Ribokinase (EC 2.7.1.15), encoded by WP_091273227.1.
- Alpha-D-Ribose 1-phosphate <-> Alpha-D-Ribose 5-phosphate in the cytosol. Phosphopentomutase (EC 5.4.2, 5.4.2.2, 5.4.2.7), encoded by WP_091271054.1.
- ATP + Deoxyribose -> 2-Deoxy-D-ribose 5-phosphate + ADP + H+ in the cytosol. Deoxyribokinase (EC 2.7.1.15), encoded by WP_091273227.1.
- 2-Deoxy-D-ribose 5-phosphate -> Acetaldehyde + Glyceraldehyde 3-phosphate in the cytosol. Deoxyribose-phosphate aldolase (EC 4.1.2.4), encoded by WP_091272369.1.
- D-Tagatose 1,6-biphosphate <-> Dihydroxyacetone phosphate + Glyceraldehyde 3-phosphate in the cytosol. Tagatose-bisphosphate aldolase (EC 4.1.2.40), no gene assigned.
- Dihydroxyacetone phosphate + H2O -> Dihydroxyacetone + Phosphate in the cytosol. Alkaline phosphatase (EC 3.1.3.2), encoded by WP_091274615.1.
- 2-Deoxy-D-ribose 1-phosphate <-> 2-Deoxy-D-ribose 5-phosphate in the cytosol. Phosphopentomutase 2 (deoxyribose) (EC 5.4.2.7), encoded by WP_091271054.1.
- Formyl-CoA + Oxalate <-> Formate + Oxalyl-CoA in the cytosol. Formyl-CoA Transferase (EC 2.8.3.16), encoded by WP_091271614.1 or WP_091273279.1.
- ATP + D-Fructose 1-phosphate -> ADP + D-Fructose 1,6-bisphosphate + H+ in the cytosol. Fructose-1-phosphate kinase (EC 2.7.1.56), encoded by WP_091273038.1.
- ATP + D-Galactose <-> ADP + Alpha-D-Galactose 1-phosphate + H+ in the cytosol. Galactokinase (EC 2.7.1.6), encoded by WP_091271367.1.
- Alpha-D-Galactose 1-phosphate + UDPglucose <-> D-Glucose 1-phosphate + UDPgalactose in the cytosol. UDPglucose--hexose-1-phosphate uridylyltransferase (EC 2.7.7.12), no gene assigned.
- D-Glucose 1-phosphate <-> D-Glucose 6-phosphate in the cytosol. Phosphoglucomutase (EC 5.4.2.5), encoded by WP_091276460.1.
- UDPglucose <-> UDPgalactose in the cytosol. UDPglucose 4-epimerase (EC 5.1.3.2), encoded by WP_091275938.1.
- Galactitol 1-phosphate + NAD+ <-> H+ + NADH + D-Tagatose 6-phosphate in the cytosol. Galactitol-1-phosphate dehydrogenase (EC 1.1.1.251, 1.1.1.), encoded by WP_091271696.1.
- ATP + D-Tagatose 6-phosphate -> ADP + H+ + D-Tagatose 1,6-biphosphate in the cytosol. Phosphofructokinase (EC 2.7.1.56), encoded by WP_091271902.1.
- Hydroxypyruvate <-> 2-Hydroxy-3-oxopropanoate in the cytosol. Hydroxypyruvate isomerase (EC 5.3.1.22), no gene assigned.
- 2-Hydroxy-3-oxopropanoate + H+ + NADH <-> (R)-Glycerate + NAD+ in the cytosol. Tartronate semialdehyde reductase (EC 1.1.1.60), encoded by WP_091273340.1 or WP_091273882.1.
- H+ + Hydroxypyruvate + NADH -> (R)-Glycerate + NAD+ in the cytosol. Hydroxypyruvate reductase (NADH) (EC 1.1.1.81), encoded by WP_091273401.1 or WP_091275980.1.
- H+ + Hydroxypyruvate + NADPH -> (R)-Glycerate + NADP+ in the cytosol. Hydroxypyruvate reductase (NADPH) (EC 1.1.1.81), encoded by WP_091275980.1.
- Myo-Inositol + NADP+ <-> H+ + NADPH + 2-Inosose in the cytosol. Ketoinositol reductase, encoded by WP_091274444.1 or WP_091274732.1.
- H2O + Lactose -> D-Galactose + D-Glucose in the periplasm. B-galactosidase (EC 3.2.1.23), no gene assigned.
- H2O + L-Lactaldehyde + NAD+ -> 2 H+ + L-Lactate + NADH in the cytosol. Lactaldehyde dehydrogenase (EC 1.2.1.22), encoded by WP_091271210.1 or WP_091273589.1 or WP_091274767.1 or WP_091275304.1.
- H+ + L-Lactaldehyde + NADH <-> (S)-Propane-1,2-diol + NAD+ in the cytosol. Lacaldehyde reductase (S-propane-1,2-diol forming) (EC 1.1.1.77), encoded by WP_091273442.1.
- 2-Methylcitrate -> Cis-2-Methylaconitate + H2O in the cytosol. 2-methylcitrate dehydratase (EC 4.2.1.79), no gene assigned.
- Cis-2-Methylaconitate + H2O <-> Methylisocitrate in the cytosol. 2-methylisocitrate dehydratase (EC 4.2.1.99), encoded by WP_091274336.1.
- H2O + Maltoheptaose -> D-Glucose + Maltohexaose in the cytosol. Maltodextrin glucosidase (maltoheptaose) (EC 3.2.1.20), encoded by WP_091271331.1.
- H2O + Maltohexaose -> D-Glucose + Maltopentaose in the cytosol. Maltodextrin glucosidase (maltohexaose) (EC 3.2.1.20), encoded by WP_091271331.1.
- H2O + Maltopentaose -> D-Glucose + Maltotetraose in the cytosol. Maltodextrin glucosidase (maltopentaose) (EC 3.2.1.74), encoded by WP_091271331.1.
- H2O + Maltotetraose -> D-Glucose + Maltotriose in the cytosol. Maltodextrin glucosidase (maltotetraose), encoded by WP_091271331.1.
- H2O + Maltotriose -> D-Glucose + Maltose in the cytosol. Maltodextrin glucosidase (maltotriose) (EC 3.2.1.20), encoded by WP_091271331.1.
- ATP + CoA + Phenylacetic acid -> AMP + Phenylacetyl-CoA + Diphosphate in the cytosol. Phenylacetate-CoA ligase (EC 6.2.1.30), encoded by WP_091274270.1.
- H+ + NADPH + O2 + Phenylacetyl-CoA -> H2O + NADP+ + Ring 1,2-epoxyphenylacetyl-CoA in the cytosol. Ring 1,2-phenylacetyl-CoA epoxidase (NADPH), no gene assigned.
- Ring 1,2-epoxyphenylacetyl-CoA <-> 2-oxepin-2(3H)-ylideneacetyl-CoA in the cytosol. Ring 1,2-epoxyphenylacetyl-CoA isomerase (oxepin-CoA forming), encoded by WP_091274287.1.
- 2-oxepin-2(3H)-ylideneacetyl-CoA + 2 H2O + NADP+ -> 3-oxo-5,6-dehydrosuberyl-CoA + 2 H+ + NADPH in the cytosol. Oxepin-CoA hydrolase/ 3-oxo-5,6-dehydrosuberyl-CoA semialdehyde dehydrogenase (NADP+), no gene assigned.
- 3-oxo-5,6-dehydrosuberyl-CoA + CoA -> 2,3-dehydroadipyl-CoA + Acetyl-CoA in the cytosol. 3-oxo-5,6-dehydrosuberyl-CoA thiolase (EC 2.3.1.223), encoded by WP_091274287.1 and WP_091274295.1.
- 2,3-dehydroadipyl-CoA + H2O <-> (3S)-3-Hydroxyadipyl-CoA in the cytosol. 2,3-dehydroadipyl-CoA hydratase (EC 4.2.1.17), encoded by WP_091276091.1.
- (3S)-3-Hydroxyadipyl-CoA + NAD+ <-> H+ + NADH + 3-Oxoadipyl-CoA in the cytosol. 3-hydroxyadipyl-CoA dehydrogenase (NAD+) (EC 1.1.1.35), encoded by WP_091276981.1.
- Acetyl-CoA + Hexanoate (n-C6:0) -> Acetate + Hexanoyl-CoA (n-C6:0CoA) in the cytosol. Acetyl-CoA:hexanoate-CoA transferase (EC 2.8.3.8), encoded by WP_091271790.1 and WP_091272839.1.
- 2-Phosphoglycolate + H2O -> Glycolate + Phosphate in the cytosol. Phosphoglycolate phosphatase (EC 3.1.3.18), encoded by WP_091271466.1.
- Glycolate + Ubiquinone-8 -> Glyoxylate + Ubiquinol-8 in the cytosol. Glycolate oxidase, encoded by WP_091271196.1 and WP_091271197.1 and WP_091271199.1.
- Glycolate + Menaquinone 8 -> Glyoxylate + Menaquinol 8 in the cytosol. Glycolate oxidase, encoded by WP_091271196.1 and WP_091271197.1 and WP_091271199.1.
- 2-Demethylmenaquinone 8 + Glycolate -> 2-Demethylmenaquinol 8 + Glyoxylate in the cytosol. Glycolate oxidase, encoded by WP_091271196.1 and WP_091271197.1 and WP_091271199.1.
- D-Mannose 1-phosphate <-> D-Mannose 6-phosphate in the cytosol. Phosphomannomutase (EC 5.4.2.8), encoded by WP_091272626.1.
- H2O + D-Mannose 6-phosphate -> D-Mannose + Phosphate in the cytosol. Mannose 6-phosphate phosphatase, encoded by WP_091272928.1.
- ATP + D-Mannose -> ADP + H+ + D-Mannose 6-phosphate in the cytosol. Hexokinase (D-mannose:ATP) (EC 2.7.1.7), no gene assigned.
- H2O + Sucrose -> D-Fructose + D-Glucose in the cytosol. Sucrose hydrolyzing enzyme (EC 3.2.1.48), encoded by WP_091271331.1.
- ATP + D-Fructose -> ADP + D-Fructose 6-phosphate + H+ in the cytosol. Hexokinase (D-fructose:ATP) (EC 2.7.1.4), no gene assigned.
- 2-Oxoglutarate + O2 + Taurine -> Aminoacetaldehyde + CO2 + H+ + Sulfite + Succinate in the cytosol. Taurine dioxygenase (EC 1.14.11.17), no gene assigned.
- H2O + Alpha,alpha'-Trehalose 6-phosphate -> D-Glucose 6-phosphate + D-Glucose in the cytosol. Trehalose-6-phosphate hydrolase (EC 3.2.1.93), encoded by WP_091272182.1.
- H2O + Trehalose -> 2 D-Glucose in the periplasm. Alpha,alpha-trehalase (periplasm) (EC 3.2.1.28), no gene assigned.
- H2O + Uridine -> D-Ribose + Uracil in the cytosol. Uridine hydrolase (EC 3.2.2.3), encoded by WP_091276809.1.

Subsystem: Alternate Carbon Metabolism